Organism: Chondrus crispus. Proteins placed by automatic annotation (unreviewed entries).

Sub-pathway: lanosterol from farnesyl diphosphate
Step 1 of 3: squalene synthase (EC 2.5.1.21). Genes: CHC_T00001581001 (R7Q3V5)
  2 (2E,6E)-farnesyl diphosphate + NADH + H(+) = squalene + 2 diphosphate + NAD(+) [RHEA:32299]
  2 (2E,6E)-farnesyl diphosphate + NADPH + H(+) = squalene + 2 diphosphate + NADP(+) [RHEA:32295]

Pathway: lanosterol biosynthesis (terpene metabolism) in Chondrus crispus.
